# Butanoate metabolism - Fluviispira sanaruensis
KEGG pathway sbf00650
Organism: Fluviispira sanaruensis (Prokaryotes > Bacteria > Bdellovibrionota > Fluviispira)
Genes are placed on KEGG's reference pathway by orthology. The organism may not use every step.
Class: Metabolism > Carbohydrate metabolism

[GABA (gamma-Aminobutyrate) shunt (module M00027, partly present)]
1. L-Glutamate => 4-Aminobutanoate. L-Glutamate <=> 4-Aminobutanoate + CO2 (R00261, EC 4.1.1.15). Catalysed by glutamate decarboxylase: JCM31447_20530.
2. 4-Aminobutanoate <=> Succinate semialdehyde. 4-Aminobutanoate + 2-Oxoglutarate <=> Succinate semialdehyde + L-Glutamate (R01648, EC 2.6.1.19). Catalysed by 4-aminobutyrate aminotransferase / (S)-3-amino-2-methylpropionate transaminase / 5-aminovalerate transaminase: JCM31447_21690, JCM31447_25460.
3. Succinate semialdehyde => Succinate. Reaction R00713 or R00714. No gene is listed for this step.

[Further reactions]
Acetyl-CoA <=> Acetoacetyl-CoA. 2 Acetyl-CoA <=> CoA + Acetoacetyl-CoA (R00238, EC 2.3.1.9). Catalysed by acetyl-CoA C-acetyltransferase: JCM31447_13280.
Acetoacetate => Acetoacetyl-CoA. ATP + Acetoacetate + CoA <=> AMP + Diphosphate + Acetoacetyl-CoA (R01357, EC 6.2.1.16). Catalysed by acetoacetyl-CoA synthetase: JCM31447_16620.
Succinate <=> Fumarate. Quinone + Succinate <=> Hydroquinone + Fumarate (R02164, EC 1.3.5.1). Catalysed by succinate dehydrogenase flavoprotein subunit: sdhA (JCM31447_22360), JCM31447_26990; succinate dehydrogenase iron-sulfur subunit: JCM31447_26980; succinate dehydrogenase cytochrome b subunit: JCM31447_27000.
Pyruvate => (S)-2-Acetolactate. (S)-2-Acetolactate + CO2 <=> 2 Pyruvate (R00226, EC 2.2.1.6). Catalysed by acetolactate synthase I/II/III large subunit: ilvB (JCM31447_07230); acetolactate synthase I/III small subunit: JCM31447_07220.
Crotonoyl-CoA => Butanoyl-CoA. Butanoyl-CoA + NAD+ <=> Crotonoyl-CoA + NADH + H+ (R01171, EC 1.3.1.44). Catalysed by enoyl-[acyl-carrier protein] reductase / trans-2-enoyl-CoA reductase (NAD+): JCM31447_14480.
Crotonoyl-CoA <=> (S)-3-Hydroxybutanoyl-CoA. (S)-3-Hydroxybutanoyl-CoA <=> Crotonoyl-CoA + H2O (R03026, EC 4.2.1.150, 4.2.1.17). Catalysed by short-chain-enoyl-CoA hydratase: JCM31447_309900; 3-hydroxyacyl-CoA dehydrogenase / enoyl-CoA hydratase / 3-hydroxybutyryl-CoA epimerase: JCM31447_07240.
(S)-3-Hydroxybutanoyl-CoA <=> Acetoacetyl-CoA. (S)-3-Hydroxybutanoyl-CoA + NAD+ <=> Acetoacetyl-CoA + NADH + H+ (R01975, EC 1.1.1.35). Catalysed by 3-hydroxyacyl-CoA dehydrogenase / enoyl-CoA hydratase / 3-hydroxybutyryl-CoA epimerase: JCM31447_07240; 3-hydroxyacyl-CoA dehydrogenase: JCM31447_05150.
(S)-3-Hydroxybutanoyl-CoA <=> Acetoacetyl-CoA. (S)-3-Hydroxybutanoyl-CoA + NADP+ <=> Acetoacetyl-CoA + NADPH + H+ (R01976, EC 1.1.1.157). Catalysed by 3-hydroxybutyryl-CoA dehydrogenase: JCM31447_26280.
(S)-3-Hydroxybutanoyl-CoA <=> (R)-3-Hydroxybutanoyl-CoA (R03276, EC 5.1.2.3). Catalysed by 3-hydroxyacyl-CoA dehydrogenase / enoyl-CoA hydratase / 3-hydroxybutyryl-CoA epimerase: JCM31447_07240.

[Compounds on the reference map, across all species]
Pyruvate; Acetyl-CoA; L-Glutamate; 2-Oxoglutarate; Succinate; Succinyl-CoA; Fumarate; Methanol; Butanoyl-CoA; Acetoacetate; Acetone; Succinate semialdehyde; Butanoic acid; Acetoacetyl-CoA; 4-Aminobutanoate; (S)-3-Hydroxy-3-methylglutaryl-CoA; (R)-Malate; Diacetyl; (R)-Acetoin; Crotonoyl-CoA; 4-Hydroxybutanoic acid; (R)-3-Hydroxybutanoate; (S)-3-Hydroxybutanoyl-CoA; Maleic acid; Butanal; (S)-Acetoin; Propan-2-ol; Vinylacetyl-CoA; Glutaconyl-1-CoA; Butanoylphosphate; 2-Hydroxyglutarate; (R,R)-Butane-2,3-diol; (S,S)-Butane-2,3-diol; 2-Hydroxyglutaryl-CoA; (R)-3-Hydroxybutanoyl-CoA; (R)-3-((R)-3-Hydroxybutanoyloxy)butanoate; (S)-2-Acetolactate; 1-Butanol; Poly-beta-hydroxybutyrate; 3-Butynoate; 3-Butyn-1-al; 3-Butyn-1-ol; 4-Hydroxybutyryl-CoA; Methyl acetate; meso-2,3-Butanediol; Propane; Butane

[Related pathways]
Glycolysis / Gluconeogenesis; Citrate cycle (TCA cycle); Alanine, aspartate and glutamate metabolism; Arginine and proline metabolism; Pyruvate metabolism; Vitamin B6 metabolism
